# HEBP1
Organism: Gallus gallus
Protein name: Heme-binding protein 1

Receptors in cell-cell communication lists:
CMKLR1: listed by ConnectomeDB2025; inferred from the human pair; PMID 15623572